Glutamate metabolism in Martelella endophytica YC6887
Subsystem of EMBL GEMs Martelella endophytica YC6887, a genome-scale metabolic model of Martelella endophytica YC6887. It holds 5 reactions and 8 genes.
The model file names no subsystems; reactions are grouped by the subsystem or pathway that their identifiers have in BiGG, VMH, KEGG or MetaCyc, so a group may be only a fragment of its pathway.

1. Glutamine synthetase, EC 6.3.1.2
   ATP + L-Glutamate + Ammonium → ADP + L-Glutamine + H+ + Phosphate  (cytosol)
   Genes: WP_045679023.1 or WP_045682875.1 or WP_082074724.1

2. Glutaminase, EC 6.3.5.5
   L-Glutamine + H2O → L-Glutamate + Ammonium  (cytosol)
   Genes: WP_045681919.1

3. Glutamate Decarboxylase, EC 4.1.1.15
   L-Glutamate + H+ → 4-Aminobutanoate + CO2  (cytosol)
   Genes: WP_045679568.1

4. Glutamate dehydrogenase  NAD, EC 1.4.1.4
   L-Glutamate + H2O + NAD+ → 2-Oxoglutarate + H+ + NADH + Ammonium  (cytosol)
   Genes: WP_045685615.1

5. Glutamate synthase (NADPH), EC 1.4.1.13
   2-Oxoglutarate + L-Glutamine + H+ + NADPH → 2 L-Glutamate + NADP+  (cytosol)
   Genes: WP_045679220.1 and WP_045679222.1